Ethanolamine degradation in Nocardia donostiensis

Class: Amine and polyamine degradation. Proteins placed by automatic annotation (unreviewed entries).

Member: ethanolamine ammonia-lyase (EC 4.3.1.7). Genes: eutB (B0T46_15900, A0A1W0ATV7), eutC (B0T46_15895, A0A1W0ATX3)
  ethanolamine = acetaldehyde + NH4(+) [RHEA:15313]
